Pathway: NF-kappa B signaling pathway - Apodemus sylvaticus (European woodmouse)
KEGG pathway asyl04064
Organism: Apodemus sylvaticus (European woodmouse) (Eukaryotes > Animals > Mammals > Rodents)
The steps and any description are KEGG's general ones. This genome's genes are matched to them by orthology.
Class: Environmental Information Processing > Signal transduction

Interactions and regulation (reference wiring, genes placed by orthology):
127690734 [TRAV] binds 127692552 [ZAP70].
127692552 [ZAP70] activates Lat by phosphorylation.
Lat activates Plcg1.
Prkcq activates Card10/Card11/Card14 by phosphorylation.
Il1b activates Il1r1.
Il1r1 activates the complex of Irak1/Irak4/127692783 [IRAK1] + Myd88 + Traf6.
The complex of Irak1/Irak4/127692783 [IRAK1] + Myd88 + Traf6 activates the complex of Tab1/Tab2/Tab3 + Map3k7.
Syk activates Btk by phosphorylation.
The complex of Btk + Blnk activates Plcg2.
Prkcb activates Card10/Card11/Card14 by phosphorylation.
Tnf activates Tnfrsf1a.
Tnfrsf1a activates the complex of Traf2/Traf5 + Ripk1 + Tradd.
The complex of Traf2/Traf5 + Ripk1 + Tradd activates the complex of Tab1/Tab2/Tab3 + Map3k7.
Eda activates Edar.
Edar binds Edaradd.
Edaradd binds Traf6.
Traf6 activates the complex of Tab1/Tab2/Tab3 + Map3k7.
Eda activates Eda2r.
Eda2r binds the complex of Traf3 + Traf6.
The complex of Traf3 + Traf6 activates the complex of Tab1/Tab2/Tab3 + Map3k7.
127689445 [BIRC2_3] ubiquitinates Ripk1.
Cyld inhibits Traf6.
Map3k7 activates Ikbkb by phosphorylation.
Ikbkb phosphorylates Nfkbia.
Nfkbia dissociates from the complex of Nfkb1 + Rela.
The complex of Nfkb1 + Rela induces expression of 127689445 [BIRC2_3], Xiap, Bcl2l1, Bcl2, Gadd45g/Gadd45b/Gadd45a, Traf1/Traf2, 127689497 [BCL2A1], Nfkb2, Il1b, Tnf, Tnfaip3, Nfkbia, Ptgs2, 127693895 [CCL4], 127696412 [CXCL1_2_3] and Vcam1.
Nfkb1 induces expression of Cflar.
Cd14 activates Tlr4.
Tlr4 activates the complex of Tirap + Myd88 and the complex of Ticam2 + Ticam1.
The complex of Ticam2 + Ticam1 activates the complex of Ripk1 + Traf6.
The complex of Ripk1 + Traf6 activates the complex of Tab1/Tab2/Tab3 + Map3k7.
The complex of Tirap + Myd88 activates the complex of Irak1/Irak4/127692783 [IRAK1] + Traf6.
The complex of Irak1/Irak4/127692783 [IRAK1] + Traf6 activates the complex of Tab1/Tab2/Tab3 + Map3k7.
Trim25/127695616 [TRIM25] ubiquitinates Rigi.
Rigi activates Traf2/Traf6.
Traf2/Traf6 activates the complex of Tab1/Tab2/Tab3 + Map3k7.
Ppp1r13l inhibits Rela.
Cd40lg activates Cd40.
Cd40 binds Traf6 and the complex of Traf2 + Traf3.
The complex of Traf2 + Traf3 activates Map3k14.
Map3k14 activates Chuk by phosphorylation.
Chuk activates Nfkb2 by phosphorylation.
127689445 [BIRC2_3] ubiquitinates Traf3.
Csnk2a2/Csnk2a1/Csnk2b phosphorylates Nfkbia.
Nfkbia dissociates from the complex of Nfkb1 + Rela.
The complex of Nfkb1 + Rela induces expression of Bcl2l1 and 127689497 [BCL2A1].
Nfkbia dissociates from the complex of Nfkb1 + Rela.
The complex of Nfkb1 + Rela induces expression of Plau and Bcl2l1.
Tnfsf11 activates Tnfrsf11a.
Tnfrsf11a binds the complex of Traf6 + Traf2.
The complex of Traf6 + Traf2 activates Map3k14 and the complex of Tab1/Tab2/Tab3 + Map3k7.
Lta activates Ltbr.
Ltbr binds the complex of Traf2 + Traf5 and the complex of Traf2 + Traf3.
The complex of Traf2 + Traf5 activates Map3k14.
Map3k14 activates the complex of Tab1/Tab2/Tab3 + Map3k7.
The complex of Traf2 + Traf3 activates Map3k14.
Tnfsf14 activates Ltbr.
Tnfsf13b activates Tnfrsf13c.
Tnfrsf13c binds the complex of Traf2 + Traf3.
The complex of Traf2 + Traf3 activates Map3k14 and Btk.
Btk activates the complex of Ikbkg + Chuk + Ikbkb.
Eda2r binds the complex of Traf3 + Traf6.
The complex of Traf3 + Traf6 activates Map3k14.
Nfkb2 induces expression of Ccl19, Ccl21, Cxcl12, Tnfsf13b and Icam1.

Genes:
Plcg1 (127686195): phosphatidylinositol phospholipase C, gamma-1 [K01116; EC 3.1.4.11]
Plau (127690498): urokinase plasminogen activator [K01348; EC 3.4.21.73]
Bcl2 (127697621): apoptosis regulator Bcl-2 [K02161]
127689497: bcl-2-related protein A1-like [K02162]
Nfkb1 (127682655): nuclear factor NF-kappa-B p105 subunit [K02580]
Ripk1 (127664693): receptor-interacting serine/threonine-protein kinase 1 [K02861; EC 2.7.11.1]
Csnk2a2 (127671475): casein kinase II subunit alpha [K03097; EC 2.7.11.1]
Csnk2a1 (127686064): casein kinase II subunit alpha [K03097; EC 2.7.11.1]
Csnk2b (127669607): (RefSeq) casein kinase II subunit beta [K03115]
Tnf (127669947): tumor necrosis factor superfamily, member 2 [K03156]
Tnfrsf1a (127679225): tumor necrosis factor receptor superfamily member 1A [K03158]
Ltbr (127679223): lymphotoxin beta receptor TNFR superfamily member 3 [K03159]
Cd40 (127686254): tumor necrosis factor receptor superfamily member 5 [K03160]
Cd40lg (127675403): tumor necrosis factor ligand superfamily member 5 [K03161]
Tradd (127671781): tumor necrosis factor receptor type 1-associated DEATH domain protein [K03171]
Traf1 (127685280): TNF receptor-associated factor 1 [K03172]
Traf2 (127685067): TNF receptor-associated factor 2 [K03173; EC 2.3.2.27]
Traf3 (127686927): TNF receptor-associated factor 3 [K03174]
Traf6 (127685661): TNF receptor-associated factor 6 [K03175; EC 2.3.2.27]
Il1r1 (127692658): interleukin 1 receptor type I [K04386]
Cd14 (127664229): (RefSeq) monocyte differentiation antigen CD14 [K04391]
Gadd45g (127664637): (RefSeq) growth arrest and DNA damage-inducible protein GADD45 gamma [K04402]
Gadd45b (127670834): (RefSeq) growth arrest and DNA damage-inducible protein GADD45 beta [K04402]
Gadd45a (127678710): (RefSeq) growth arrest and DNA damage-inducible protein GADD45 alpha [K04402]
Tab1 (127668167): TAK1-binding protein 1 [K04403]
Tab2 (127673552): TAK1-binding protein 2 [K04404]
Map3k7 (127680606): mitogen-activated protein kinase kinase kinase 7 [K04427; EC 2.7.11.25]
Map3k14 (127693803): mitogen-activated protein kinase kinase kinase 14 [K04466; EC 2.7.11.25]
Chuk (127687060): inhibitor of nuclear factor kappa-B kinase subunit alpha [K04467; EC 2.7.11.10]
Nfkb2 (127686523): nuclear factor of kappa light polypeptide gene enhancer in B-cells 2 [K04469]
Il1b (127685905): interleukin 1 beta [K04519]
Bcl2l1 (127686078): (RefSeq) bcl-2-like protein 1 isoform X1 [K04570]
Cflar (127692965): CASP8 and FADD-like apoptosis regulator [K04724]
Xiap (127674346): E3 ubiquitin-protein ligase XIAP [K04725; EC 2.3.2.27]
Atm (127689067): (RefSeq) serine-protein kinase ATM isoform X1 [K04728; EC 2.7.11.1]
Myd88 (127688410): myeloid differentiation primary response protein MyD88 [K04729]
Irak1 (127674889): interleukin-1 receptor-associated kinase 1 [K04730; EC 2.7.11.1]
127692783: interleukin-1 receptor-associated kinase 1 [K04730; EC 2.7.11.1]
Irak4 (127667473): interleukin-1 receptor-associated kinase 4 [K04733; EC 2.7.11.1]
Nfkbia (127687319): NF-kappa-B inhibitor alpha [K04734]
Rela (127692218): transcription factor p65 [K04735]
Tnfrsf11a (127697563): tumor necrosis factor receptor superfamily member 11A [K05147]
Tnfrsf13c (127667861): tumor necrosis factor receptor superfamily member 13C [K05151]
Edar (127670204): tumor necrosis factor receptor superfamily member EDAR [K05162]
Eda2r (127675509): tumor necrosis factor receptor superfamily member 27 [K05163]
Lbp (127686180): (RefSeq) lipopolysaccharide-binding protein [K05399]
Ly96 (127680460): lymphocyte antigen 96 [K05400]
Tirap (127689258): toll-interleukin 1 receptor (TIR) domain-containing adaptor protein [K05403]
Ticam2 (127664212): TRIF-related adaptor molecule [K05409]
Lta (127669926): lymphotoxin alpha (TNF superfamily, member 1) [K05468]
Tnfsf11 (127690918): tumor necrosis factor ligand superfamily member 11 [K05473]
Tnfsf13b (127668781): tumor necrosis factor ligand superfamily member 13B [K05476]
Tnfsf14 (127692835): tumor necrosis factor ligand superfamily member 14 [K05477]
Eda (127675340): ectodysplasin-A [K05480]
127696412: C-X-C motif chemokine 2 [K05505]
Ccl19 (127680688): C-C motif chemokine 19 [K05512]
Ticam1 (127692067): toll-like receptor adapter molecule 1 [K05842]
Lyn (127680513): tyrosine-protein kinase Lyn [K05854; EC 2.7.10.2]
Syk (127664684): spleen tyrosine kinase [K05855; EC 2.7.10.2]
Lck (127681336): (RefSeq) tyrosine-protein kinase Lck isoform X1 [K05856; EC 2.7.10.2]
Plcg2 (127671978): phosphatidylinositol phospholipase C, gamma-2 [K05859; EC 3.1.4.11]
Icam1 (127689363): (RefSeq) intercellular adhesion molecule 1 [K06490]
Vcam1 (127682766): vascular cell adhesion molecule 1 [K06527]
Ikbkb (127668811): inhibitor of nuclear factor kappa-B kinase subunit beta [K07209; EC 2.7.11.10]
Ikbkg (127675793): inhibitor of nuclear factor kappa-B kinase subunit gamma [K07210]
127692552: tyrosine-protein kinase ZAP-70 [K07360; EC 2.7.10.2]
Lat (127696656): linker for activation of T cells family member 1 [K07362]
Card11 (127673410): caspase recruitment domain-containing protein 11 [K07367]
Bcl10 (127682585): B-cell CLL/lymphoma 10 [K07368]
Malt1 (127698138): mucosa-associated lymphoid tissue lymphoma translocation protein 1 [K07369; EC 3.4.22.-]
Btk (127674917): Bruton agammaglobulinemia tyrosine kinase [K07370; EC 2.7.10.2]
Blnk (127687466): B-cell linker protein [K07371]
Cyld (127672148): ubiquitin carboxyl-terminal hydrolase CYLD [K08601; EC 3.4.19.12]
Traf5 (127697876): TNF receptor-associated factor 5 [K09849]
Cxcl12 (127679095): C-X-C motif chemokine 12 [K10031]
Pidd1 (127694013): leucine-rich repeats and death domain-containing protein [K10130]
Tlr4 (127680878): toll-like receptor 4 [K10160]
Ube2i (127693666): ubiquitin-conjugating enzyme E2 I [K10577]
Trim25 (127693415): tripartite motif-containing protein 25 [K10652; EC 2.3.2.27]
127695616: tripartite motif-containing protein 25 [K10652; EC 2.3.2.27]
127690734: T cell receptor alpha chain V region [K10784]
Tnfaip3 (127673872): tumor necrosis factor, alpha-induced protein 3 [K11859; EC 3.4.19.12]
Ptgs2 (127697694): prostaglandin-endoperoxide synthase 2 [K11987; EC 1.14.99.1]
Rigi (127680643): ATP-dependent RNA helicase DDX58 [K12646; EC 5.6.2.6]
Tab3 (127674865): TAK1-binding protein 3 [K12793]
127693895: C-C motif chemokine 4 [K12964]
127689445: baculoviral IAP repeat-containing protein 3 isoform X1 [K16060]
Ccl21 (127680686): C-C motif chemokine 21 [K16062]
Pias4 (127670808): E3 SUMO-protein ligase PIAS4 [K16065; EC 2.3.2.27]
Erc1 (127679117): ELKS/RAB6-interacting/CAST family member 1 [K16072]
Prkcq (127664355): novel protein kinase C theta type [K18052; EC 2.7.11.13]
Prkcb (127696960): classical protein kinase C beta type [K19662; EC 2.7.11.13]
Card10 (127667803): caspase recruitment domain-containing protein 10 [K20912]
Card14 (127693390): caspase recruitment domain-containing protein 14 [K20913]
Edaradd (127665035): ectodysplasin-A receptor-associated adapter protein [K23324]
Parp1 (127697120): (RefSeq) poly [ADP-ribose] polymerase 1 [K24070; EC 2.4.2.30]
Ppp1r13l (127675575): RelA-associated inhibitor [K27356]
